Organism: Rhodovastum atsumiense. Proteins placed by automatic annotation (unreviewed entries).

Sub-pathway: phosphatidylglycerol from CDP-diacylglycerol
Step 2 of 2: phosphatidylglycerophosphatase (EC 3.1.3.27). Genes: F1189_22825 (A0A5M6IPA2)
  a 1,2-diacyl-sn-glycero-3-phospho-(1'-sn-glycero-3'-phosphate) + H2O = a 1,2-diacyl-sn-glycero-3-phospho-(1'-sn-glycerol) + phosphate [RHEA:33751]

Pathway: phosphatidylglycerol biosynthesis (phospholipid metabolism) in Rhodovastum atsumiense.
